Organism: Capsicum baccatum. Proteins placed by automatic annotation (unreviewed entries).

Sub-pathway: agmatine from L-arginine
Step 1 of 1: arginine decarboxylase (EC 4.1.1.19). Genes: CQW23_01411 (A0A2G2XNJ1)
  L-arginine + H(+) = agmatine + CO2 [RHEA:17641]

Pathway: agmatine biosynthesis (amine and polyamine biosynthesis) in Capsicum baccatum.
